MapMan bin: Lipid metabolism > phytosterol metabolism > plant sterol pathway > sterol delta7 reductase
Species: Cucumis sativus
Database: MapMan bin assignment (MapMan store resource 536)
Identifier: 5.5.1.6
Parent bin: Lipid metabolism > phytosterol metabolism > plant sterol pathway

Genes assigned to this bin (1):
- csav3_7g033720
